# Protein biosynthesis > ribosome biogenesis > large ribosomal subunit (LSU) > LSU processome > pre-60S ribosomal subunit nuclear assembly > assembly factor (NOP4)

Organism: Prasinoderma coloniale
Source: MapMan bin assignment (PLAZA 5.0)

Genes assigned to this bin (1):
- PRCOL_00006869

Identifier: 17.1.2.2.1.2
Parent bin: Protein biosynthesis > ribosome biogenesis > large ribosomal subunit (LSU) > LSU processome > pre-60S ribosomal subunit nuclear assembly
